MapMan bin: Enzyme classification > EC_1 oxidoreductases > EC_1.10 oxidoreductase acting on diphenol or related substance as donor
Species: Prasinoderma coloniale
Database: MapMan bin assignment (PLAZA 5.0)
Identifier: 50.1.10
Parent bin: Enzyme classification > EC_1 oxidoreductases

Genes assigned to this bin (1):
- PRCOL_00000338
